Gut microbiome atlas model msp_0156: Glutathione metabolism
Organism: unclassified Parabacteroides (metagenomic species pangenome msp_0156)
9 reactions.
The model file names no subsystems; reactions are grouped by the subsystem or pathway that their identifiers have in BiGG, VMH, KEGG or MetaCyc, so a group may be only a fragment of its pathway.

1. Isocitrate:NADP+ oxidoreductase (decarboxylating) (rxn00198), EC 1.1.1.42
   NADP + Isocitrate => NADPH + CO2 + 2-Oxoglutarate  (cytosol)

2. glutathione:NADP+ oxidoreductase (rxn00086), EC 1.6.4.2, 1.8.1.7
   NADPH + H+ + Oxidized glutathione => NADP + 2 GSH  (cytosol)

3. Glutathione:hydrogen-peroxide oxidoreductase (rxn00205), EC 1.11.1.9
   H2O2 + 2 GSH => 2 H2O + Oxidized glutathione  (cytosol)

4. glutathione hydralase (periplasmic) (rxn00350), EC 2.3.2.2, 3.4.11.4
   H2O + GSH <=> L-Glutamate + Cys-Gly  (cytosol)

5. membrane alanyl aminopeptidase (rxn00650), EC 3.4.11.2, 3.4.11.1, 3.4.11.23, 3.4.13.3
   H2O + Cys-Gly <=> Glycine + L-Cysteine  (cytosol)

6. gamma-L-Glutamyl-L-cysteinyl-glycine:spermidine ligase (ADP-forming) (rxn01403), EC 6.3.1.8, 6.3.1.9
   ATP + GSH + Spermidine => ADP + Phosphate + H+ + Glutathionylspermidine  (cytosol)

7. gamma-L-Glutamyl-L-cysteinyl-glycine:spermidine amidase (rxn01404), EC 3.5.1.-, 3.5.1.78
   H2O + Glutathionylspermidine <=> GSH + Spermidine  (cytosol)

8. 2'-deoxyribonucleoside-diphosphate:tryparedoxin-disulfide (rxn12053), EC 1.17.4.1
   H2O + 2'-Deoxyribonucleoside diphosphate + Tryparedoxin disulfide => 2 H+ + Ribonucleoside diphosphate + Tryparedoxin  (cytosol)

9. 2'-deoxyribonucleoside-diphosphate:trypanothione-disulfide (rxn12054), EC 1.17.4.1
   TSH + Ribonucleoside diphosphate => H2O + TSST + 2'-Deoxyribonucleoside diphosphate  (cytosol)